Organism: Spirodela polyrhiza
Source: MapMan bin assignment (MapMan store resource 545)

Genes assigned to this bin (1):
- spipo4g0054100

MapMan bin: External stimuli response > gravity > sensing and signalling > signalling protein factor (LAZY)
Identifier: 26.3.1.2
Parent bin: External stimuli response > gravity > sensing and signalling
